Hydrogen sulfide biosynthesis in Streptomyces aurantiacus

Class: Sulfur metabolism. Proteins placed by automatic annotation (unreviewed entries).

Sub-pathway: sulfite from sulfate
Step 2 of 3: adenylyl-sulfate kinase (EC 2.7.1.25). Genes: cysC (GCM10017557_18720, A0A7G1NUI8), cysC (GCM10017557_17160, A0A7G1NZ63)
  adenosine 5'-phosphosulfate + ATP = 3'-phosphoadenylyl sulfate + ADP + H(+) [RHEA:24152]
